Solute transport > channels > mechanosensitive ion channel (Piezo)
Brassica rapa, MapMan bin assignment (PLAZA 5.0)

Identifier: 24.3.17
Parent bin: Solute transport > channels

Genes assigned to this bin (2):
- BraA05t19003Z
- BraA04t18952Z
